# Styrene degradation - Actinoplanes missouriensis
KEGG pathway ams00643
Organism: Actinoplanes missouriensis (Prokaryotes > Bacteria > Actinomycetota > Actinoplanes)
Genes are placed on KEGG's reference pathway by orthology. The organism may not use every step.
Class: Metabolism > Xenobiotics biodegradation and metabolism

Reactions:
* Homogentisate => 4-Maleylacetoacetate. Homogentisate + Oxygen <=> 4-Maleylacetoacetate (R02519, EC 1.13.11.5). Catalysed by homogentisate 1,2-dioxygenase: AMIS_42950.
* 4-Fumarylacetoacetate => Fumarate + Acetoacetate. Acetoacetate + Fumarate <=> 4-Fumarylacetoacetate + H2O (R01364, EC 3.7.1.2). Catalysed by fumarylacetoacetase: AMIS_42930.
* Acrylamide => Acrylic acid. Acrylic acid + Ammonia <=> Acrylamide + H2O (R05551, EC 3.5.1.4). Catalysed by amidase: AMIS_56550, AMIS_8000.
* 2-Phenylacetamide => Phenylacetic acid. 2-Phenylacetamide + H2O <=> Phenylacetic acid + Ammonia (R02540, EC 3.5.1.4). Catalysed by amidase: AMIS_56550, AMIS_8000.
